Organism: Gordonia rhizosphera NBRC 16068. Proteins placed by automatic annotation (unreviewed entries).

Other members. Genes: GORHZ_154_00370 (K6V6U2)

Pathway: GDP-alpha-D-mannose biosynthesis (nucleotide-sugar biosynthesis) in Gordonia rhizosphera NBRC 16068.
